Organism: Sus scrofa

Inferred computationally, by protein orthology, from the curated human pathway; names of forms and residue numbers follow that pathway's proteins.

Steps in order:

Reaction 1: Plk1-mediated phosphorylation of Nlp
centrosome + ATP => ADP + centrosome containing phosphorylated Nlp
Takes place in: cytosol
Catalysed by: p-T210-PLK1, protein serine/threonine kinase activity (EC 2.7.11.-)
Where:
  centrosome = complex of SFI1, MAPRE1, TUBA1A, TUBB4B, Ghost homologue of TUBG1, YWHAE, CNTRL, HAUS complex, OFD1, CETN2, DCTN2, PLK1, CEP70, CEP290, Ghost homologue of PCNT, ODF2, CLASP1, CEP76, CEP63, Ghost homologue of DYNC1H1, ACTR1A, CEP152, TUBA4A, NDE1, CEP78, PRKAR2B, CEP57, PAFAH1B1, CEP72, CEP41, CSNK1D, NINL, Ghost homologue of TUBB4A, DCTN3, HSP90AA1, Ghost homologue of NEK2, CCP110, PCM1, CSNK1E, CDK1, CEP43, CKAP5, CENPJ (CPAP), CEP164, CEP250, PLK4, CEP192, YWHAG, SSNA1, DYNC1I2, CEP135, NEDD1, AKAP9, A0A8W4FDA3, ALMS1, SDCCAG8, TUBB, DCTN1-2, PPP2R1A, DYNLL1, PRKACA, CEP131
  HAUS complex = complex of HAUS7, HAUS2, Ghost homologue of HAUS3, HAUS1, HAUS8, HAUS5, HAUS4, HAUS6
  centrosome containing phosphorylated Nlp = complex of SFI1, MAPRE1, TUBA1A, TUBB4B, Ghost homologue of TUBG1, YWHAE, CNTRL, HAUS complex, OFD1, CETN2, DCTN2, PLK1, CEP70, CEP290, Ghost homologue of PCNT, ODF2, CLASP1, CEP76, CEP63, Ghost homologue of DYNC1H1, ACTR1A, CEP152, p-NINL, TUBA4A, NDE1, CEP78, PRKAR2B, CEP57, PAFAH1B1, CEP72, CEP41, CSNK1D, Ghost homologue of TUBB4A, DCTN3, HSP90AA1, Ghost homologue of NEK2, CCP110, PCM1, CSNK1E, CDK1, CEP43, CKAP5, CENPJ (CPAP), CEP164, CEP250, PLK4, CEP192, YWHAG, SSNA1, DYNC1I2, CEP135, NEDD1, AKAP9, A0A8W4FDA3, ALMS1, SDCCAG8, TUBB, DCTN1-2, PPP2R1A, DYNLL1, PRKACA, CEP131
  p-NINL: with phosphorylated residue
  p-T210-PLK1: with O-phospho-L-threonine at 210
PMID: 12852856
Followed by: step 2

Reaction 2: Dissociation of Phospho-Nlp from the centrosome
centrosome containing phosphorylated Nlp => Nlp-depleted centrosome + p-NINL
Takes place in: cytosol
Where:
  Nlp-depleted centrosome = complex of SFI1, MAPRE1, TUBA1A, TUBB4B, Ghost homologue of TUBG1, YWHAE, CNTRL, HAUS complex, OFD1, CETN2, DCTN2, PLK1, CEP70, CEP290, Ghost homologue of PCNT, ODF2, CLASP1, CEP76, CEP63, Ghost homologue of DYNC1H1, ACTR1A, CEP152, TUBA4A, NDE1, CEP78, PRKAR2B, CEP57, PAFAH1B1, CEP72, CEP41, CSNK1D, Ghost homologue of TUBB4A, DCTN3, HSP90AA1, Ghost homologue of NEK2, CCP110, PCM1, CSNK1E, CDK1, CEP43, CKAP5, CENPJ (CPAP), CEP164, CEP250, PLK4, CEP192, YWHAG, SSNA1, DYNC1I2, CEP135, NEDD1, AKAP9, A0A8W4FDA3, ALMS1, SDCCAG8, TUBB, DCTN1-2, PPP2R1A, DYNLL1, PRKACA, CEP131
PMID: 12852856

Members (63): A0A8W4FDA3, ACTR1A, AKAP9, ALMS1, CCP110, CDK1, CEP131, CEP135, CEP152, CEP164, CEP192, CEP250, CEP290, CEP41, CEP43, CEP57, CEP63, CEP70, CEP72, CEP76, CEP78, CETN2, CKAP5, CLASP1, CNTRL, CPAP, CSNK1D, CSNK1E, DCTN1, DCTN2, DCTN3, DYNC1I2, DYNLL1, HAUS1, HAUS2, HAUS4, HAUS5, HAUS6, HAUS7, HAUS8, HSP90AA1, MAPRE1, NDE1, NEDD1, NINL, ODF2, OFD1, PAFAH1B1, PCM1, PLK1, PLK4, PPP2R1A, PRKACA, PRKAR2B, SDCCAG8, SFI1, SSNA1, TUBA1A, TUBA4A, TUBB, TUBB4B, YWHAE, YWHAG

These steps make up the pathway: Loss of Nlp from mitotic centrosomes
Reactome R-SSC-380259

Parent pathway: Loss of proteins required for interphase microtubule organization from the centrosome

PMID: 12852856